MapMan bin: Protein biosynthesis > organelle machinery > mitochondrial ribosome > large ribosomal subunit proteome > component mtRPL21
Species: Citrus clementina
Database: MapMan bin assignment (PLAZA 5.0)
Identifier: 17.7.1.1.20
Parent bin: Protein biosynthesis > organelle machinery > mitochondrial ribosome > large ribosomal subunit proteome

Genes assigned to this bin (1):
- LOC18053528 (50S ribosomal protein L21, mitochondrial)
